Organism: Kocuria tytonis. Proteins placed by automatic annotation (unreviewed entries).

Sub-pathway: D-glyceraldehyde 3-phosphate and glycerone phosphate from D-glucose
Step 2 of 4: glucose-6-phosphate isomerase (EC 5.3.1.9). Genes: pgi (C1C97_001945, A0A495A8T5)
  alpha-D-glucose 6-phosphate = beta-D-fructose 6-phosphate [RHEA:11816]
Step 3 of 4: 6-phosphofructokinase (EC 2.7.1.11). Genes: pfkA (C1C97_005035, A0A495AA86)
  beta-D-fructose 6-phosphate + ATP = beta-D-fructose 1,6-bisphosphate + ADP + H(+) [RHEA:16109]
Step 4 of 4: fructose-bisphosphate aldolase (EC 4.1.2.13). Genes: C1C97_006940 (A0A495A5B8)
  beta-D-fructose 1,6-bisphosphate = D-glyceraldehyde 3-phosphate + dihydroxyacetone phosphate [RHEA:14729]

Sub-pathway: D-glyceraldehyde 3-phosphate from glycerone phosphate
Step 1 of 1: triose-phosphate isomerase (EC 5.3.1.1). Genes: tpiA (C1C97_001970, A0A495AAJ6)
  D-glyceraldehyde 3-phosphate = dihydroxyacetone phosphate [RHEA:18585]

Sub-pathway: pyruvate from D-glyceraldehyde 3-phosphate
Step 2 of 5: phosphoglycerate kinase (EC 2.7.2.3). Genes: pgk (C1C97_001975, A0A495A8T6)
  (2R)-3-phosphoglycerate + ATP = (2R)-3-phospho-glyceroyl phosphate + ADP [RHEA:14801]
Step 3 of 5: phosphoglycerate mutase (2,3-diphosphoglycerate-dependent) (EC 5.4.2.11); phosphoglycerate mutase (2,3-diphosphoglycerate-independent) (EC 5.4.2.12). Genes: gpmA (C1C97_010360, A0A495A3U3)
  (2R)-2-phosphoglycerate = (2R)-3-phosphoglycerate [RHEA:15901]
Step 4 of 5: phosphopyruvate hydratase (EC 4.2.1.11). Genes: eno (C1C97_009695, A0A495A421)
  (2R)-2-phosphoglycerate = phosphoenolpyruvate + H2O [RHEA:10164]
Step 5 of 5: pyruvate kinase (EC 2.7.1.40). Genes: pyk (C1C97_002110, A0A495AAQ6)
  pyruvate + ATP = phosphoenolpyruvate + ADP + H(+) [RHEA:18157]

Pathway: glycolysis (carbohydrate degradation) in Kocuria tytonis.
